Organism: Desulfurobacterium atlanticum. Proteins placed by automatic annotation (unreviewed entries).

Sub-pathway: GMP from XMP (L-Gln route)
Step 1 of 1: GMP synthase (glutamine-hydrolyzing) (EC 6.3.5.2). Genes: guaA (SAMN06265340_10426, A0A238YNZ6)
  XMP + L-glutamine + ATP + H2O = GMP + L-glutamate + AMP + diphosphate + 2 H(+) [RHEA:11680]

Pathway: GMP biosynthesis (purine metabolism) in Desulfurobacterium atlanticum.
